Glutathione metabolism in Flagellimonas olearia

Class: Sulfur metabolism. Proteins placed by automatic annotation (unreviewed entries).

Member: glutathione gamma-glutamate hydrolase (EC 3.4.19.13); gamma-glutamyltransferase (EC 2.3.2.2). Genes: DN53_00650 (A0A444VQ42)
  glutathione + H2O = L-cysteinylglycine + L-glutamate [RHEA:28807]
  an S-substituted glutathione + H2O = an S-substituted L-cysteinylglycine + L-glutamate [RHEA:59468]
  an N-terminal (5-L-glutamyl)-[peptide] + an alpha-amino acid = 5-L-glutamyl amino acid + an N-terminal L-alpha-aminoacyl-[peptide] [RHEA:23904]
